MapMan bin: Nutrient uptake > metal homeostasis > iron > chelation-based strategy uptake > phytosiderophore biosynthesis > deoxymugineic acid synthase
Species: Oryza sativa ssp. japonica
Database: MapMan bin assignment (PLAZA 5.0)
Identifier: 25.4.2.2.1.3
Parent bin: Nutrient uptake > metal homeostasis > iron > chelation-based strategy uptake > phytosiderophore biosynthesis

Genes assigned to this bin (1):
- LOC4332187 (deoxymugineic acid synthase 1-like)
